Protein lipoylation via endogenous pathway in Gordonia oryzae

Class: Protein modification. Proteins placed by automatic annotation (unreviewed entries).

Sub-pathway: protein N(6)-(lipoyl)lysine from octanoyl-[acyl-carrier-protein]
Step 1 of 2: lipoyl(octanoyl) transferase (EC 2.3.1.181). Genes: lipB (EF294_07835, A0A3N4GQ75)
  octanoyl-[ACP] + L-lysyl-[protein] = N(6)-octanoyl-L-lysyl-[protein] + holo-[ACP] + H(+) [RHEA:17665]
Step 2 of 2: lipoyl synthase (EC 2.8.1.8). Genes: lipA (EF294_07830, A0A3N4HCI7)
  [[Fe-S] cluster scaffold protein carrying a second [4Fe-4S](2+) cluster] + N(6)-octanoyl-L-lysyl-[protein] + 2 oxidized [2Fe-2S]-[ferredoxin] + 2 S-adenosyl-L-methionine + 4 H(+) = [[Fe-S] cluster scaffold protein] + N(6)-[(R)-dihydrolipoyl]-L-lysyl-[protein] + 4 Fe(3+) + 2 hydrogen sulfide + 2 5'-deoxyadenosine + 2 L-methionine + 2 reduced [2Fe-2S]-[ferredoxin] [RHEA:16585]
